Lipoate biosynthesis in Natrarchaeobaculum aegyptiacum JWNM-HA 15

Genome GCF_002156705.1 (Euryarchaeota); 2 of 3 orthologous groups present.

- LipA, Lipoate synthase (COG0320; EC 2.8.1.8): B1756_RS09225 (WP_086890121.1, 322 aa)
- LplA, Lipoate-protein ligase A (COG0095; EC 6.3.1.20): B1756_RS09170 (WP_086888267.1, 236 aa), B1756_RS13550 (WP_086889027.1, 277 aa)
Not found in this genome: LipB (COG0321)
